DTDP-L-rhamnose biosynthesis in Reinekea marinisedimentorum

Class: Carbohydrate biosynthesis. Proteins placed by automatic annotation (unreviewed entries).

Member: dTDP-4-dehydrorhamnose 3,5-epimerase (EC 5.1.3.13). Genes: BCF53_10459 (A0A4R3I729)
  dTDP-4-dehydro-6-deoxy-alpha-D-glucose = dTDP-4-dehydro-beta-L-rhamnose [RHEA:16969]
Member: dTDP-4-dehydrorhamnose reductase (EC 1.1.1.133). Genes: BCF53_11921 (A0A4R3I177), BCF53_10458 (A0A4R3I9Z5)
  dTDP-beta-L-rhamnose + NADP(+) = dTDP-4-dehydro-beta-L-rhamnose + NADPH + H(+) [RHEA:21796]
